MapMan bin: Vesicle trafficking > endocytic trafficking > ESCRT-mediated sorting > ESCRT-I complex
Species: Salvia bowleyana
Database: MapMan bin assignment (PLAZA 5.0)
Identifier: 22.4.1.1
Parent bin: Vesicle trafficking > endocytic trafficking > ESCRT-mediated sorting
Child terms with annotated genes: Vesicle trafficking > endocytic trafficking > ESCRT-mediated sorting > ESCRT-I complex > component VPS23 (2); Vesicle trafficking > endocytic trafficking > ESCRT-mediated sorting > ESCRT-I complex > component VPS28 (4); Vesicle trafficking > endocytic trafficking > ESCRT-mediated sorting > ESCRT-I complex > component VPS37 (2); Vesicle trafficking > endocytic trafficking > ESCRT-mediated sorting > ESCRT-I complex > auxiliary VPS23-interacting component SH3P2 (3)

Vesicle trafficking > endocytic trafficking > ESCRT-mediated sorting > ESCRT-I complex > component VPS23 (2):
- SalBow5G0637
- SalBow6G4288

Vesicle trafficking > endocytic trafficking > ESCRT-mediated sorting > ESCRT-I complex > component VPS28 (4):
SalBow1G7462, SalBow4G0583, SalBow4G1647, SalBow6G7107

Vesicle trafficking > endocytic trafficking > ESCRT-mediated sorting > ESCRT-I complex > component VPS37 (2):
SalBow3G2337, SalBow3G4042

Vesicle trafficking > endocytic trafficking > ESCRT-mediated sorting > ESCRT-I complex > auxiliary VPS23-interacting component SH3P2 (3):
SalBow3G3913, SalBow8G1190, SalBow6G2910
